Carbohydrate-active enzymes of one genome, by CAZy family (locus or protein name [GenBank protein]).
Glycoside Hydrolases (GH) in 97 proteins; GlycosylTransferases (GT) in 72 proteins; Polysaccharide Lyases (PL) in 7 proteins; Carbohydrate Esterases (CE) in 9 proteins; Auxiliary Activitys (AA) in 6 proteins; Carbohydrate-Binding Modules (CBM) in 67 proteins

GH1 (4): ID554_25570 [QOC91332.1]; ID554_03880 [QOC92883.1]; ID554_18300 [QOC90150.1]; ID554_23025 [QOC95238.1]
GH2 (1): ID554_05490 [QOC93149.1]
GH2+CBM42 (1): ID554_26895 (fragment) [QOC95322.1]
GH3 (6): ID554_26645 [QOC91505.1]; ID554_26260 [QOC91435.1]; ID554_29000 [QOC91888.1]; ID554_05680 [QOC93183.1]; ID554_22975 [QOC90909.1]; ID554_02610 [QOC92676.1]
GH5+CBM2 (1): ID554_03680 [QOC92855.1]
GH6 (1): ID554_20370 [QOC90510.1]
GH6+CBM2 (1): ID554_02755 [QOC92700.1]
GH9+CBM3+CBM2 (1): ID554_03845 [QOC94843.1]
GH10+CBM2 (1): ID554_26660 [QOC91508.1]
GH11+CBM2 (1): ID554_30005 [QOC92042.1]
GH13 (6): ID554_01195 (TreY) [QOC92443.1]; ID554_03125 [QOC92764.1]; ID554_08920 [QOC93734.1]; ID554_20555 [QOC90542.1]; ID554_22865 [QOC90892.1]; ID554_21030 [QOC95179.1]
GH13+CBM20+CBM20 (1): ID554_22755 [QOC90878.1]
GH15 (2): ID554_10270 [QOC93958.1]; ID554_21580 (OtsB) [QOC95196.1]
GH16+CBM13 (1): ID554_05705 [QOC93187.1]
GH20 (1): ID554_22250 [QOC90812.1]
GH26 (1): ID554_02200 [QOC92604.1]
GH27+CBM13 (1): ID554_29615 [QOC91983.1]
GH31 (2): ID554_28975 [QOC91884.1]; ID554_25315 (YicI) [QOC91297.1]
GH35 (1): ID554_00245 [QOC94776.1]
GH39 (2): ID554_00575 (fragment) [QOC92336.1]; ID554_26625 [QOC91501.1]
GH39+CBM35+CBM35+CBM35 (1): ID554_01115 [QOC92429.1]
GH42 (2): ID554_28970 [QOC91883.1]; ID554_25900 (fragment) [QOC95301.1]
GH43 (2): ID554_25840 [QOC95299.1]; ID554_03450 [QOC94836.1]
GH43+CBM13 (1): ID554_25895 [QOC91377.1]
GH43+CBM42 (3): ID554_27325 [QOC91611.1]; ID554_29530 [QOC91967.1]; ID554_09100 [QOC94948.1]
GH51 (1): ID554_01510 [QOC92493.1]
GH51+CBM2 (1): ID554_29510 [QOC91966.1]
GH53 (1): ID554_00220 [QOC92274.1]
GH55 (1): ID554_29465 [QOC91962.1]
GH63 (1): ID554_29400 [QOC95371.1]
GH65 (2): ID554_15820 [QOC89730.1]; ID554_10345 [QOC93973.1]
GH67 (1): ID554_26600 [QOC91496.1]
GH81 (1): ID554_16460 [QOC89833.1]
GH88 (1): ID554_25880 [QOC91374.1]
GH95 (1): ID554_27085 [QOC91570.1]
GH121 (1): ID554_03455 [QOC94837.1]
GH127 (1): ID554_03460 [QOC92820.1]
GH128 (1): ID554_06745 [QOC94906.1]
GH133 (1): ID554_25380 [QOC91308.1]
GH146 (1): ID554_29840 [QOC92017.1]
GH146+CBMnc (1): ID554_29535 [QOC91968.1]
GH154 (1): ID554_25855 [QOC95300.1]
GH176 (4): ID554_17985 [QOC90093.1]; ID554_27615 [QOC91655.1]; ID554_26015 [QOC91394.1]; ID554_21180 [QOC90649.1]
GH184 (10): ID554_02355 [QOC92631.1]; ID554_22035 [QOC90778.1]; ID554_00890 [QOC92389.1]; ID554_17260 [QOC89967.1]; ID554_01245 [QOC92451.1]; ID554_28450 [QOC91802.1]; ID554_28525 [QOC91812.1]; ID554_21570 [QOC90706.1]; ID554_28520 [QOC91811.1]; ID554_15635 [QOC89707.1]
GHnc (4): ID554_25385 [QOC91309.1]; ID554_18520 [QOC90185.1]; ID554_18265 [QOC90143.1]; ID554_24510 [QOC91166.1]
GHnc+CBM13 (1): ID554_20500 [QOC95170.1]
GT1 (5): ID554_28115 [QOC91746.1]; ID554_02155 (fragment) [QOC94813.1]; ID554_29485 [QOC95373.1]; ID554_02160 (fragment) [QOC94814.1]; ID554_11935 [QOC94242.1]
GT2 (16): ID554_23815 [QOC91048.1]; ID554_06060 [QOC93246.1]; ID554_02150 [QOC92598.1]; ID554_18220 [QOC90134.1]; ID554_18240 [QOC90138.1]; ID554_18245 [QOC90139.1]; ID554_03195 [QOC92778.1]; ID554_19765 [QOC90408.1]; ID554_27480 [QOC91633.1]; ID554_02685 [QOC92688.1]; ID554_29025 [QOC91893.1]; ID554_27470 [QOC91631.1]; ID554_10485 [QOC93996.1]; ID554_17955 [QOC95126.1]; ID554_13145 [QOC94431.1]; ID554_18210 [QOC95129.1]
GT4 (26): ID554_06065 [QOC93247.1]; ID554_03060 [QOC92752.1]; ID554_03110 (GlgA) [QOC92762.1]; ID554_23565 [QOC91006.1]; ID554_18340 (MshA) [QOC90157.1]; ID554_03020 [QOC92744.1]; ID554_01695 [QOC92522.1]; ID554_01205 [QOC92445.1]; ID554_02665 [QOC92684.1]; ID554_03045 [QOC92749.1]; ID554_03070 [QOC92754.1]; ID554_20185 [QOC90480.1]; ID554_25375 [QOC91307.1]; ID554_03015 [QOC92743.1]; ID554_02500 [QOC92657.1]; ID554_08090 [QOC93584.1]; ID554_07405 [QOC93482.1]; ID554_01345 [QOC92468.1]; ID554_18215 [QOC95130.1]; ID554_02985 [QOC94830.1]; ID554_29170 [QOC95368.1]; ID554_13260 [QOC94447.1]; ID554_09680 [QOC93865.1]; ID554_03215 [QOC94832.1]; ID554_20415 [QOC95168.1]; ID554_09675 [QOC93864.1]
GT4+GTnc (1): ID554_03220 [QOC92781.1]
GT9 (3): ID554_02675 [QOC92686.1]; ID554_02645 [QOC92681.1]; ID554_10685 [QOC94031.1]
GT20 (2): ID554_21585 [QOC90708.1]; ID554_23625 [QOC91014.1]
GT26 (1): ID554_14105 [QOC94590.1]
GT28 (1): ID554_24030 (MurG) [QOC91083.1]
GT39 (1): ID554_09065 [QOC93760.1]
GT51 (5): ID554_20720 [QOC90568.1]; ID554_21550 [QOC90703.1]; ID554_17025 [QOC89930.1]; ID554_13650 [QOC94510.1]; ID554_25075 [QOC95276.1]
GT81 (1): ID554_01050 [QOC92418.1]
GT87 (3): ID554_05985 [QOC93235.1]; ID554_04640 [QOC94861.1]; ID554_13555 [QOC94493.1]
GT119 (2): ID554_24025 [QOC95256.1]; ID554_14135 [QOC94595.1]
GT121 (1): ID554_03010 [QOC92742.1]
GTnc (2): ID554_02670 [QOC92685.1]; ID554_10680 [QOC94030.1]
PL1 (2): ID554_26175 [QOC91419.1]; ID554_26180 [QOC91420.1]
PL9 (1): ID554_16060 [QOC95090.1]
PL33 (1): ID554_25850 [QOC91369.1]
CE3+CBM2 (1): ID554_05360 [QOC93127.1]
CE4 (3): ID554_17920 [QOC90081.1]; ID554_03765 [QOC92869.1]; ID554_14845 [QOC94706.1]
CE4+GT2 (1): ID554_20365 [QOC90509.1]
CE7 (1): ID554_26655 [QOC91507.1]
CE9 (1): ID554_17690 (NagA) [QOC90042.1]
CE14 (2): ID554_08175 (McA) [QOC93600.1]; ID554_19955 (MshB) [QOC90442.1]
AA10 (2): ID554_06600 [QOC93339.1]; ID554_30580 [QOC95395.1]
AA10+CBM12 (2): ID554_03995 [QOC92901.1]; ID554_05735 [QOC93193.1]
AA10+CBM2 (2): ID554_04010 [QOC92904.1]; ID554_24960 [QOC95272.1]
CBM2 (5): ID554_03490 [QOC92825.1]; ID554_21210 [QOC90655.1]; ID554_03420 [QOC92814.1]; ID554_26855 [QOC95319.1]; ID554_18600 [QOC95139.1]
CBM2+GH18 (2): ID554_20540 [QOC90539.1]; ID554_23760 [QOC91037.1]
CBM2+GH30 (1): ID554_16115 [QOC89777.1]
CBM2+GH48 (1): ID554_25575 [QOC91333.1]
CBM2+GH5 (2): ID554_26720 [QOC91518.1]; ID554_29905 [QOC92029.1]
CBM2+GH5+CBM46 (1): ID554_03390 [QOC92808.1]
CBM2+GH6 (1): ID554_20940 [QOC90607.1]
CBM2+PL11 (1): ID554_24370 [QOC91143.1]
CBM4+GH9+CBM2 (1): ID554_02845 [QOC92714.1]
CBM13 (4): ID554_25835 [QOC91367.1]; ID554_26665 [QOC91509.1]; ID554_26785 [QOC91528.1]; ID554_06570 [QOC93333.1]
CBM13+GH43 (2): ID554_30340 [QOC92101.1]; ID554_01505 [QOC94796.1]
CBM13+PL1 (1): ID554_04330 [QOC92957.1]
CBM13+PL11 (1): ID554_01500 [QOC92492.1]
CBM22+CBM22+GH10+CBMnc+CBM9+CBM2 (1): ID554_30030 [QOC92047.1]
CBM32 (2): ID554_24570 [QOC91176.1]; ID554_09760 [QOC93878.1]
CBM32+CBM32 (1): ID554_27160 [QOC91583.1]
CBM35 (2): ID554_27155 [QOC91582.1]; ID554_00570 [QOC92335.1]
CBM42 (1): ID554_30330 [QOC92099.1]
CBM48+GH13 (3): ID554_03130 (GlgB) [QOC92765.1]; ID554_01200 (GlgX) [QOC92444.1]; ID554_01190 (TreZ) [QOC92442.1]
CBM50 (4): ID554_15720 [QOC95080.1]; ID554_12670 [QOC94361.1]; ID554_12565 [QOC95010.1]; ID554_14890 [QOC94714.1]
CBM63 (1): ID554_06035 [QOC94893.1]
CBM92+CBM92 (1): ID554_13690 [QOC94515.1]

This is Micromonospora craniellae LHW63014.